One subsystem of EMBL GEMs Sphingobacterium deserti ACCC 05744, a genome-scale metabolic model of Sphingobacterium deserti ACCC 05744: 101 reactions and 81 genes.
The model file names no subsystems; reactions are grouped by the subsystem or pathway that their identifiers have in BiGG, VMH, KEGG or MetaCyc, so a group may be only a fragment of its pathway.

reaction | equation | compartment | EC | gene rule | PMID
2-dehydro-D-gluconate reductase (NADH) | H+ + Nicotinamide adenine dinucleotide - reduced + 2-Dehydro-D-gluconate -> D-Gluconate + Nicotinamide adenine dinucleotide | cytosol | - | WP_037494727.1 | -
5-dehydro-D-gluconate reductase | 5-Dehydro-D-gluconate + H+ + Nicotinamide adenine dinucleotide phosphate - reduced <-> D-Gluconate + Nicotinamide adenine dinucleotide phosphate | cytosol | 1.1.1.69 | WP_037495612.1 | -
2-dehydro-D-gluconate reductase (NADPH) | H+ + Nicotinamide adenine dinucleotide phosphate - reduced + 2-Dehydro-D-gluconate -> D-Gluconate + Nicotinamide adenine dinucleotide phosphate | cytosol | 1.1.1.215 | WP_037494727.1 | -
3-hydroxycinnamate hydroxylase | 3-hydroxycinnamic acid + H+ + Nicotinamide adenine dinucleotide - reduced + O2 -> 2,3-dihydroxicinnamic acid + H2O + Nicotinamide adenine dinucleotide | cytosol | 1.14.13.127 | - | -
2,3-dihydroxycinnamate 1,2-dioxygenase | 2,3-dihydroxicinnamic acid + O2 -> H+ + 2-hydroxy-6-ketononatrienedioate | cytosol | 1.13.11.16 | - | -
2-hydroxy-6-ketononotrienedioate hydrolase | H2O + 2-hydroxy-6-ketononatrienedioate -> Fumarate + H+ + 2-Oxopent-4-enoate | cytosol | 3.7.1.14 | WP_037503398.1 | -
2-oxopent-4-enoate hydratase | H2O + 2-Oxopent-4-enoate -> 4-Hydroxy-2-oxopentanoate | cytosol | 4.2.1.80 | - | -
4-hydroxy-2-oxopentanoate aldolase | 4-Hydroxy-2-oxopentanoate -> Acetaldehyde + Pyruvate | cytosol | 4.1.3.39 | WP_081939425.1 | -
Aldehyde dehydrogenase (acetaldehyde, NAD) | Acetaldehyde + H2O + Nicotinamide adenine dinucleotide -> Acetate + 2 H+ + Nicotinamide adenine dinucleotide - reduced | cytosol | 1.2.1.5 | WP_037496378.1 or WP_037497537.1 or WP_037499152.1 or WP_037499804.1 | -
Aldehyde dehydrogenase (acetaldehyde, NADP) | Acetaldehyde + H2O + Nicotinamide adenine dinucleotide phosphate -> Acetate + 2 H+ + Nicotinamide adenine dinucleotide phosphate - reduced | cytosol | 1.2.1.5 | WP_037496378.1 | -
Methylisocitrate lyase | Methylisocitrate <-> Pyruvate + Succinate | cytosol | 4.1.3.30 | WP_037494344.1 | -
Propanoyl-CoA: succinate CoA-transferase | Propanoyl-CoA + Succinate -> Propionate (n-C3:0) + Succinyl-CoA | cytosol | 2.8.3.1 | WP_037499942.1 | -
Acetate-CoA ligase (ADP-forming) | ATP + Coenzyme A + Propionate (n-C3:0) -> ADP + Phosphate + Propanoyl-CoA | cytosol | 6.2.1.13 | WP_037499208.1 | -
2-methylcitrate synthase | H2O + Oxaloacetate + Propanoyl-CoA -> 2-Methylcitrate + Coenzyme A + H+ | cytosol | 2.3.3.5 | WP_037494342.1 | -
2-methylcitrate dehydratase | 2-Methylcitrate -> Cis-2-Methylaconitate + H2O | cytosol | 4.2.1.79 | WP_037494340.1 | -
2-methylisocitrate dehydratase | Cis-2-Methylaconitate + H2O <-> Methylisocitrate | cytosol | 4.2.1.99 | WP_037494503.1 | -
Methylmalonyl-CoA mutase | Succinyl-CoA -> (R)-Methylmalonyl-CoA | cytosol | 5.4.99.2 | WP_037494686.1 | -
Methylmalonyl-CoA epimerase | (R)-Methylmalonyl-CoA <-> (S)-Methylmalonyl-CoA | cytosol | 5.1.99.1 | WP_037496569.1 | -
Methylmalonyl-CoA decarboxylase | H+ + (S)-Methylmalonyl-CoA -> CO2 + Propanoyl-CoA | cytosol | 4.1.1.9 | - | -
Arabinose-5-phosphate isomerase | D-Ribulose 5-phosphate <-> D-Arabinose 5-phosphate | cytosol | 5.3.1.13 | WP_037501817.1 | -
N-acetylmuramate 6-phosphate hydrolase | N-acetylmuramate 6-phosphate + H2O -> N-Acetyl-D-glucosamine 6-phosphate + D-Lactate | cytosol | 4.2.1.126 | WP_037497934.1 | -
N-acetylglucosamine-6-phosphate deacetylase | N-Acetyl-D-glucosamine 6-phosphate + H2O -> Acetate + D-Glucosamine 6-phosphate | cytosol | 3.5.1.25 | WP_037497917.1 or WP_037501713.1 | -
Glucosamine-6-phosphate deaminase | D-Glucosamine 6-phosphate + H2O -> D-Fructose 6-phosphate + Ammonium | cytosol | 3.5.99.6 | WP_037497167.1 | -
D-fructose 6-phosphate phosphatase | D-Fructose 6-phosphate + H2O -> D-Fructose + Phosphate | cytosol | - | WP_037495017.1 | -
Hexokinase (D-fructose:ATP) | ATP + D-Fructose -> ADP + D-Fructose 6-phosphate + H+ | cytosol | 2.7.1.4 | WP_037496408.1 | -
Mannose-6-phosphate isomerase | D-Mannose 6-phosphate <-> D-Fructose 6-phosphate | cytosol | 5.3.1.8 | WP_037498188.1 or WP_037503849.1 or WP_052072420.1 | -
Xylose isomerase | D-Glucose <-> D-Fructose | cytosol | 5.3.1.5 | WP_037501596.1 | -
N-acetylmannosamine 6-phosphate epimerase | N-Acetyl-D-mannosamine 6-phosphate <-> N-Acetyl-D-glucosamine 6-phosphate | cytosol | 5.1.3.9 | - | -
N-Acetylneuraminate lyase | N-Acetylneuraminate -> N-Acetyl-D-mannosamine + Pyruvate | cytosol | 4.1.3.3 | WP_037499356.1 | -
N-acetyl-D-mannosamine kinase | N-Acetyl-D-mannosamine + ATP -> N-Acetyl-D-mannosamine 6-phosphate + ADP + H+ | cytosol | 2.7.1.60 | - | -
Alcohol dehydrogenase (methanol) | Methanol + Nicotinamide adenine dinucleotide <-> Formaldehyde + H+ + Nicotinamide adenine dinucleotide - reduced | cytosol | 1.1.1.244 | WP_037496587.1 | -
Alcohol dehydrogenase (glycerol) | D-Glyceraldehyde + H+ + Nicotinamide adenine dinucleotide - reduced <-> Glycerol + Nicotinamide adenine dinucleotide | cytosol | 1.1.1.72 | WP_037496587.1 | -
Glycerol kinase | ATP + Glycerol -> ADP + Glycerol 3-phosphate + H+ | cytosol | 2.7.1.30 | WP_037501189.1 | -
Glycerol-3-phosphate dehydrogenase (NADP) | Glycerol 3-phosphate + Nicotinamide adenine dinucleotide phosphate <-> Dihydroxyacetone phosphate + H+ + Nicotinamide adenine dinucleotide phosphate - reduced | cytosol | 1.1.1.94 | WP_052072456.1 | -
Alkaline phosphatase | Dihydroxyacetone phosphate + H2O -> Dihydroxyacetone + Phosphate | cytosol | 3.1.3.2 | WP_037494452.1 | -
Rhamnulose-1-phosphate aldolase | L-Rhamnulose 1-phosphate <-> Dihydroxyacetone phosphate + L-Lactaldehyde | cytosol | 4.1.2.19 | WP_037496538.1 | -
Tagatose-bisphosphate aldolase | D-Tagatose 1,6-biphosphate <-> Dihydroxyacetone phosphate + Glyceraldehyde 3-phosphate | cytosol | 4.1.2.40 | - | -
Lactaldehyde dehydrogenase | H2O + L-Lactaldehyde + Nicotinamide adenine dinucleotide -> 2 H+ + L-Lactate + Nicotinamide adenine dinucleotide - reduced | cytosol | 1.2.1.22 | WP_037496378.1 | -
Lacaldehyde reductase (S-propane-1,2-diol forming) | H+ + L-Lactaldehyde + Nicotinamide adenine dinucleotide - reduced <-> (S)-Propane-1,2-diol + Nicotinamide adenine dinucleotide | cytosol | 1.1.1.77 | WP_037496587.1 | -
Glycerol-3-phosphatase | Glycerol 3-phosphate + H2O -> Glycerol + Phosphate | cytosol | 3.1.3.21 | WP_037495017.1 | -
Alcohol dehydrogenase (butanol) | Nicotinamide adenine dinucleotide + Butanol <-> Butanal + H+ + Nicotinamide adenine dinucleotide - reduced | cytosol | 1.1.1, 1.1.1.- | WP_037496587.1 | -
Aldehyde dehydrogenase (propanal, NADP) | H2O + Nicotinamide adenine dinucleotide phosphate + Propanal -> 2 H+ + Nicotinamide adenine dinucleotide phosphate - reduced + Propionate (n-C3:0) | cytosol | - | WP_037496378.1 | -
Allantoate amidohydrolase | Allantoate + 2 H+ + 2 H2O -> CO2 + 2 Ammonium + (-)-Ureidoglycolate | cytosol | 3.5.3.9 | WP_037497015.1 | -
Altronate hydrolase | D-Altronate -> 2-Dehydro-3-deoxy-D-gluconate + H2O | cytosol | 4.2.1.7 | WP_037494174.1 or WP_037497547.1 | -
2-dehydro-3-deoxygluconokinase | 2-Dehydro-3-deoxy-D-gluconate + ATP -> 2-Dehydro-3-deoxy-D-gluconate 6-phosphate + ADP + H+ | cytosol | 2.7.1.45 | WP_037497543.1 | -
L-fucose isomerase | D Arabinose <-> D-Ribulose | cytosol | 5.3.1.3 | WP_037495965.1 | -
L-arabinose isomerase | L-Arabinose <-> L-Ribulose | cytosol | 5.3.1.4 | WP_037496264.1 | -
L-ribulokinase (L-ribulose) | ATP + L-Ribulose -> ADP + H+ + L-Ribulose 5-phosphate | cytosol | 2.7.1.16 | WP_037496269.1 | -
L-ribulose-phosphate 4-epimerase | L-Ribulose 5-phosphate <-> D-Xylulose 5-phosphate | cytosol | 5.1.3.4 | WP_037496266.1 | -
3,5-cyclic-nucleotide phosphodiesterase | H2O + Cyclic diguanosine monophosphate -> H+ + 5-Phosphoguanylyl(3->5)guanosine | cytosol | - | WP_037502126.1 or WP_037502932.1 or WP_037503377.1 or WP_037503882.1 | -
Beta-fructofuranosidase | H2O + Sucrose 6-phosphate -> D-Fructose + D-Glucose 6-phosphate | cytosol | 3.2.1.26 | WP_052071922.1 | -
Phosphoglucomutase | D-Glucose 1-phosphate <-> D-Glucose 6-phosphate | cytosol | 5.4.2.5 | WP_037496704.1 or WP_037500197.1 or WP_037502186.1 | -
Alpha,alpha-trehalose-phosphate synthase (UDP-forming) | D-Glucose 6-phosphate + UDPglucose -> H+ + Alpha,alpha'-Trehalose 6-phosphate + UDP | cytosol | 2.4.1.15 | WP_071790521.1 | -
Formyl-CoA Transferase | Formyl-CoA + Oxalate <-> Formate + Oxalyl-CoA | cytosol | 2.8.3.16 | WP_037496570.1 | -
D-galactose 1-phosphatase | Alpha-D-Galactose 1-phosphate + H2O -> D-Galactose + Phosphate | periplasm | 3.1.3.94 | WP_037494467.1 | -
L-galactonate oxidoreductase | L-Galactonate + Nicotinamide adenine dinucleotide -> H+ + Nicotinamide adenine dinucleotide - reduced + D-Tagaturonate | cytosol | 1.1.1. | WP_037497555.1 | -
Glucuronate isomerase (D-galacturonate) | D-Galacturonate <-> D-Tagaturonate | cytosol | 5.3.1.12 | WP_037497545.1 | -
Tagaturonate reductase | D-Altronate + Nicotinamide adenine dinucleotide <-> H+ + Nicotinamide adenine dinucleotide - reduced + D-Tagaturonate | cytosol | 1.1.1.58 | WP_037497549.1 | -
Aldose-1-epimerase | Beta D-Galactose -> D-Galactose | periplasm | 5.1.3.3 | WP_037499135.1 | -
Glucuronate isomerase (D-glucuronate) | D-Glucuronate <-> D-Fructuronate | cytosol | 5.3.1.12 | WP_037497545.1 | -
Mannonate oxidoreductase | D-Mannonate + Nicotinamide adenine dinucleotide <-> D-Fructuronate + H+ + Nicotinamide adenine dinucleotide - reduced | cytosol | 1.1.1.57 | WP_037496415.1 | -
Hydroxypyruvate isomerase | Hydroxypyruvate <-> 2-Hydroxy-3-oxopropanoate | cytosol | 5.3.1.22 | WP_037501328.1 | -
Tartronate semialdehyde reductase | 2-Hydroxy-3-oxopropanoate + H+ + Nicotinamide adenine dinucleotide - reduced <-> (R)-Glycerate + Nicotinamide adenine dinucleotide | cytosol | 1.1.1.60 | - | -
Hydroxypyruvate reductase (NADH) | H+ + Hydroxypyruvate + Nicotinamide adenine dinucleotide - reduced -> (R)-Glycerate + Nicotinamide adenine dinucleotide | cytosol | 1.1.1.81 | WP_037494727.1 or WP_037499825.1 | -
Hydroxypyruvate reductase (NADPH) | H+ + Hydroxypyruvate + Nicotinamide adenine dinucleotide phosphate - reduced -> (R)-Glycerate + Nicotinamide adenine dinucleotide phosphate | cytosol | 1.1.1.81 | WP_037494727.1 | -
Ketoinositol reductase | Myo-Inositol + Nicotinamide adenine dinucleotide phosphate <-> H+ + Nicotinamide adenine dinucleotide phosphate - reduced + 2-Inosose | cytosol | - | WP_037496574.1 or WP_037503593.1 | -
B-galactosidase | H2O + Lactose -> D-Galactose + D-Glucose | cytosol | 3.2.1.23 | WP_037496556.1 or WP_037496620.1 or WP_081939479.1 | -
Galactokinase | ATP + D-Galactose <-> ADP + Alpha-D-Galactose 1-phosphate + H+ | cytosol | 2.7.1.6 | WP_037498608.1 | -
UDPglucose--hexose-1-phosphate uridylyltransferase | Alpha-D-Galactose 1-phosphate + UDPglucose <-> D-Glucose 1-phosphate + UDPgalactose | cytosol | 2.7.7.12 | WP_071790477.1 | -
UDPglucose 4-epimerase | UDPglucose <-> UDPgalactose | cytosol | 5.1.3.2 | WP_037496368.1 or WP_037497867.1 or WP_037498402.1 | -
B-galactosidase | H2O + Lactose -> D-Galactose + D-Glucose | periplasm | 3.2.1.23 | WP_081939479.1 | -
Lyxose isomerase | L-Lyxose -> L-Xylulose | cytosol | 5.3.1.- | - | -
L-xylulokinase | ATP + L-Xylulose -> ADP + H+ + L-Xylulose 5-phosphate | cytosol | 2.7.1.53 | WP_037496269.1 | -
L-xylulose 5-phosphate 3-epimerase | L-Xylulose 5-phosphate -> L-Ribulose 5-phosphate | cytosol | 5.1.3.22 | WP_037496266.1 | -
Malate decarboxylating oxidoreductase (decarboxylating) | D-Malate + Nicotinamide adenine dinucleotide -> CO2 + Nicotinamide adenine dinucleotide - reduced + Pyruvate | cytosol | 1.1.1.83 | - | -
D-mannonate hydrolyase | D-Mannonate -> 2-Dehydro-3-deoxy-D-gluconate + H2O | cytosol | 4.2.1.8 | WP_037495704.1 | -
Phosphofructokinase | ATP + D-Tagatose 6-phosphate -> ADP + H+ + D-Tagatose 1,6-biphosphate | cytosol | 2.7.1.56 | WP_037497094.1 or WP_037501870.1 | -
Phosphoglycolate phosphatase | 2-Phosphoglycolate + H2O -> Glycolate + Phosphate | cytosol | 3.1.3.18 | WP_037496504.1 or WP_052071927.1 or WP_081939460.1 | -
Phosphomannomutase | D-Mannose 1-phosphate <-> D-Mannose 6-phosphate | cytosol | 5.4.2.8 | WP_037497757.1 or WP_037501784.1 | -
Mannose 6-phosphate phosphatase | H2O + D-Mannose 6-phosphate -> D-Mannose + Phosphate | cytosol | - | WP_037495017.1 | -
Hexokinase (D-mannose:ATP) | ATP + D-Mannose -> ADP + H+ + D-Mannose 6-phosphate | cytosol | 2.7.1.7 | - | -
L-rhamnose isomerase | L-Rhamnose <-> L-Rhamnulose | cytosol | 5.3.1.14 | WP_037496541.1 | -
Rhamnulokinase | ATP + L-Rhamnulose -> ADP + H+ + L-Rhamnulose 1-phosphate | cytosol | 2.7.1.5 | WP_037496538.1 | -
Sucrose hydrolyzing enzyme | H2O + Sucrose -> D-Fructose + D-Glucose | cytosol | 3.2.1.48 | WP_052071922.1 | -
Xylose isomerase | D-Xylose <-> D-Xylulose | cytosol | 5.3.1.5 | WP_037501596.1 | -
Xylulokinase | ATP + D-Xylulose -> ADP + H+ + D-Xylulose 5-phosphate | cytosol | 2.7.1.17 | WP_037496269.1 or WP_037501593.1 | -
Amylomaltase (maltotriose) | Maltose + Maltotriose -> D-Glucose + Maltotetraose | cytosol | 2.4.1.25 | WP_037501972.1 | -
Amylomaltase (maltotetraose) | Maltose + Maltotetraose -> D-Glucose + Maltopentaose | cytosol | 2.4.1.25 | WP_037501972.1 | -
Amylomaltase (maltopentaose) | Maltose + Maltopentaose -> D-Glucose + Maltohexaose | cytosol | 2.4.1.25 | WP_037501972.1 | -
Amylomaltase (maltohexaose) | Maltose + Maltohexaose -> D-Glucose + Maltoheptaose | cytosol | 2.4.1.25 | WP_037501972.1 | -
Maltooligosyltrehalose synthase (maltoheptaose) | Maltoheptaose -> Maltopentaosyltrehalose | cytosol | - | - | -
Maltooligosyltrehalose trehalohydrolase (maltopentaosyltrehalose) | H2O + Maltopentaosyltrehalose -> Maltopentaose + Trehalose | cytosol | - | WP_037501963.1 | -
Maltooligosyltrehalose synthase (maltopentaose) | Maltopentaose -> Maltotriosyltrehalose | cytosol | - | - | -
Maltooligosyltrehalose trehalohydrolase (maltotriosyltrehalose) | H2O + Maltotriosyltrehalose -> Maltotriose + Trehalose | cytosol | - | WP_037501963.1 | -
Maltose trehalose isomerase | Trehalose <-> Maltose | cytosol | 5.4.99.16 | - | -
Maltooligosyltrehalose synthase (maltohexaose) | Maltohexaose -> Maltotetraosyltrehalose | cytosol | - | - | -
Maltooligosyltrehalose trehalohydrolase (maltotetraosyltrehalose) | H2O + Maltotetraosyltrehalose -> Maltotetraose + Trehalose | cytosol | - | WP_037501963.1 | -
Maltooligosyltrehalose synthase (maltotetraose) | Maltotetraose -> Maltosyltrehalose | cytosol | - | - | -
Maltooligosyltrehalose trehalohydrolase (maltosyltrehalose) | H2O + Maltosyltrehalose -> Maltose + Trehalose | cytosol | - | WP_037501963.1 | -
Ribose 5-phosphate phosphatase | H2O + Alpha-D-Ribose 5-phosphate -> Phosphate + D-Ribose | cytosol | - | WP_037495017.1 | -
Ribokinase | ATP + D-Ribose -> ADP + H+ + Alpha-D-Ribose 5-phosphate | cytosol | 2.7.1.15 | - | -

Genes: WP_037494727.1, WP_037495612.1, WP_037501817.1, WP_037499208.1, WP_037497934.1, WP_037499356.1, WP_037497917.1, WP_037501713.1, WP_037496587.1, WP_037496378.1, WP_037497537.1, WP_037499152.1, WP_037499804.1, WP_037494452.1, WP_037497015.1, WP_037494174.1, WP_037497547.1, WP_037501972.1, WP_037495965.1, WP_037496264.1, WP_037502126.1, WP_037502932.1, WP_037503377.1, WP_037503882.1, WP_037497543.1, WP_037495017.1, WP_052071922.1, WP_037496570.1, WP_052072456.1, WP_037497167.1, WP_037494467.1, WP_037497555.1, WP_037498608.1, WP_037499135.1, WP_037501189.1, WP_037497545.1, WP_037496408.1, WP_037503398.1, WP_081939425.1, WP_037501328.1, WP_037499825.1, WP_037496574.1, WP_037503593.1, WP_037496556.1, WP_037496620.1, WP_081939479.1, WP_037498188.1, WP_037503849.1, WP_052072420.1, WP_037496415.1, WP_037494340.1, WP_037494344.1, WP_037494342.1, WP_037494503.1, WP_037496569.1, WP_037494686.1, WP_037495704.1, WP_037501963.1, WP_037497094.1, WP_037501870.1, WP_037496504.1, WP_052071927.1, WP_081939460.1, WP_037496704.1, WP_037500197.1, WP_037502186.1, WP_037497757.1, WP_037501784.1, WP_037499942.1, WP_037496269.1, WP_037496266.1, WP_037496541.1, WP_037496538.1, WP_037497549.1, WP_071790521.1, WP_037496368.1, WP_037497867.1, WP_037498402.1, WP_071790477.1, WP_037501596.1, WP_037501593.1

Subsystem: Alternate Carbon Metabolism